A KEGG organism pathway
Organism: Delphinus delphis (saddleback dolphin) (Eukaryotes > Animals > Mammals > Artiodactyla)
Derived from the reference map by orthology, which does not show that the pathway is active here.

## Interactions and regulation (reference wiring, genes placed by orthology)
- Key: -> activation, -| inhibition, => induced expression, =| repressed expression, --- binding, -+- dissociation, ..> indirect effect, -/- lost interaction, ... state change.
- SEC13/SEC31A/SEC31B --- SEC23A group (SEC23A, SEC23B, SEC24A, SEC24B, SEC24D, SEC24C); SAR1B/SAR1A
- PREB -> SAR1B/SAR1A
- ERO1A -> P4HB group (P4HB, PDIA4, PDIA6, ERP29, TXNDC5)
- SVIP -| UBXN4 group (UBXN4, UBXN1, UBXN6, UBXN8, NSFL1C); NPLOC4
- SVIP --- VCP
- UBXN4 group --- VCP
- NPLOC4 --- VCP; UFD1
- EIF2AK3 phosphorylates EIF2S1
- EIF2AK3 -> NFE2L2
- EIF2S1 -> ATF4
- ATF4 -> DDIT3; PPP1R15A
- PPP1R15A -| EIF2S1 (dephosphorylation)
- DDIT3 -| BCL2
- NFE2L2 -> DDIT3
- WFS1 -| ATF6/ATF6B
- ATF6/ATF6B -> DDIT3
- ERN1 -> TRAF2; XBP1
- TRAF2 -> MAP3K5
- MAP3K5 -> MAP2K7
- MAP2K7 -> MAPK9/MAPK8
- XBP1 -> DDIT3
- BCL2 -| BAX/BAK1
- BAX/BAK1 -> CAPN1/132414909 [CAPN2]
- CAPN1/132414909 [CAPN2] -> 132429390 [CASP12]

## Genes
- 132432334: dolichyl-diphosphooligosaccharide---protein glycosyltransferase subunit 4 [K00730]
- OST4 (132435057): dolichyl-diphosphooligosaccharide---protein glycosyltransferase subunit 4 [K00730]
- MOGS (132435309): (RefSeq) mannosyl-oligosaccharide glucosidase [K01228; EC 3.2.1.106]
- MAN1C1 (132428594): (RefSeq) mannosyl-oligosaccharide 1,2-alpha-mannosidase IC [K01230; EC 3.2.1.113]
- MAN1A2 (132435799): (RefSeq) mannosyl-oligosaccharide 1,2-alpha-mannosidase IB isoform X1 [K01230; EC 3.2.1.113]
- MAN1A1 (132436951): (RefSeq) mannosyl-oligosaccharide 1,2-alpha-mannosidase IA isoform X1 [K01230; EC 3.2.1.113]
- CAPN1 (132430063): (RefSeq) calpain-1 catalytic subunit [K01367; EC 3.4.22.52]
- NGLY1 (132425134): (RefSeq) peptide-N(4)-(N-acetyl-beta- glucosaminyl)asparagine amidase isoform X1 [K01456; EC 3.5.1.52]
- BAX (132416829): apoptosis regulator BAX [K02159]
- BCL2 (132436327): apoptosis regulator Bcl-2 [K02161]
- SKP1 (132423284): (RefSeq) S-phase kinase-associated protein 1 [K03094]
- TRAF2 (132426910): (RefSeq) TNF receptor-associated factor 2 [K03173; EC 2.3.2.27]
- EIF2S1 (132420188): translation initiation factor 2 subunit 1 [K03237]
- CUL1 (132431270): cullin 1 [K03347]
- 132414909: calpain-2 catalytic subunit isoform X1 [K03853; EC 3.4.22.53]
- RBX1 (132434105): (RefSeq) E3 ubiquitin-protein ligase RBX1 isoform X1 [K03868; EC 2.3.2.32]
- HSP90AA1 (132419981): molecular chaperone HtpG [K04079]
- HSP90AB1 (132431962): molecular chaperone HtpG [K04079]
- ATF4 (132434094): cyclic AMP-dependent transcription factor ATF-4 [K04374]
- MAP3K5 (132436900): (RefSeq) mitogen-activated protein kinase kinase kinase 5 isoform X1 [K04426; EC 2.7.11.25]
- MAP2K7 (132422718): (RefSeq) dual specificity mitogen-activated protein kinase kinase 7 isoform X1 [K04431; EC 2.7.12.2]
- MAPK9 (132423002): (RefSeq) mitogen-activated protein kinase 9 isoform X1 [K04440; EC 2.7.11.24]
- MAPK8 (132439873): (RefSeq) mitogen-activated protein kinase 8 isoform X1 [K04440; EC 2.7.11.24]
- DDIT3 (132433816): DNA damage-inducible transcript 3 [K04452]
- UBQLN2 (132417967): ubiquilin [K04523]
- UBQLN1 (132427457): ubiquilin [K04523]
- UBQLN3 (132429089): ubiquilin [K04523]
- UBQLN4 (132437970): ubiquilin [K04523]
- UBE2J2 (132426007): (RefSeq) ubiquitin-conjugating enzyme E2 J2 isoform X1 [K04554; EC 2.3.2.23]
- UBE2G2 (132424510): (RefSeq) ubiquitin-conjugating enzyme E2 G2 [K04555; EC 2.3.2.23]
- AGPAT4 (132436797): (RefSeq) 1-acyl-sn-glycerol-3-phosphate acyltransferase delta isoform X1 [K04556; EC 2.3.2.31]
- 132429390: caspase 12 [K04741; EC 3.4.22.-]
- GANAB (132429988): (RefSeq) neutral alpha-glucosidase AB isoform X1 [K05546; EC 3.2.1.207]
- NFE2L2 (132428536): nuclear factor erythroid 2-related factor 2 [K05638]
- UBE2D2 (132423237): (RefSeq) ubiquitin-conjugating enzyme E2 D2 [K06689; EC 2.3.2.23]
- UBE2D3 (132425773): (RefSeq) ubiquitin-conjugating enzyme E2 D3 isoform X1 [K06689; EC 2.3.2.23]
- UBE2D1 (132439849): (RefSeq) ubiquitin-conjugating enzyme E2 D1 isoform X1 [K06689; EC 2.3.2.23]
- STT3A (132429429): (RefSeq) dolichyl-diphosphooligosaccharide--protein glycosyltransferase subunit STT3A [K07151; EC 2.4.99.18]
- STT3B (132432127): (RefSeq) dolichyl-diphosphooligosaccharide--protein glycosyltransferase subunit STT3B [K07151; EC 2.4.99.18]
- SEC61G (132430853): protein transport protein SEC61 subunit gamma and related proteins [K07342]
- 132438816: protein transport protein SEC61 subunit gamma and related proteins [K07342]
- 132418871: transcription factor YY2 isoform X1 [K07765; EC 3.4.24.85]
- SAR1B (132423277): GTP-binding protein SAR1 [K07953; EC 3.6.5.-]
- SAR1A (132439964): GTP-binding protein SAR1 [K07953; EC 3.6.5.-]
- CANX (132422992): calnexin [K08054]
- PDIA3 (132420573): (RefSeq) protein disulfide-isomerase A3 [K08056; EC 5.3.4.1]
- 132420553: calreticulin [K08057]
- CALR (132422834): calreticulin [K08057]
- MBTPS1 (132416571): (RefSeq) membrane-bound transcription factor site-1 protease [K08653; EC 3.4.21.112]
- ERN1 (132414283): (RefSeq) serine/threonine-protein kinase/endoribonuclease IRE1 [K08852; EC 2.7.11.1, 3.1.26.-]
- EIF2AK3 (132435252): (RefSeq) eukaryotic translation initiation factor 2-alpha kinase 3 [K08860; EC 2.7.11.1]
- XBP1 (132435978): X box-binding protein 1 [K09027]
- ATF6B (132432597): cyclic AMP-dependent transcription factor ATF-6 beta [K09049]
- ATF6 (132438873): cyclic AMP-dependent transcription factor ATF-6 alpha [K09054]
- SEC61B (132427211): protein transport protein SEC61 subunit beta [K09481]
- HYOU1 (132429477): hypoxia up-regulated 1 [K09486]
- HSP90B1 (132434005): heat shock protein 90kDa beta [K09487]
- HSPA5 (132427069): (RefSeq) endoplasmic reticulum chaperone BiP [K09490; EC 5.6.1.10]
- DNAJA1 (132427429): DnaJ homolog subfamily A member 1 [K09502]
- DNAJA2 (132416597): DnaJ homolog subfamily A member 2 [K09503]
- DNAJB1 (132422807): DnaJ homolog subfamily B member 1 [K09507]
- DNAJB2 (132428348): DnaJ homolog subfamily B member 2 [K09508]
- DNAJB11 (132424849): DnaJ homolog subfamily B member 11 [K09517]
- DNAJB12 (132439945): DnaJ homolog subfamily B member 12 [K09518]
- DNAJC1 (132421071): DnaJ homolog subfamily C member 1 [K09521]
- DNAJC3 (132413652): DnaJ homolog subfamily C member 3 [K09523]
- DNAJC5G (132435488): DnaJ homolog subfamily C member 5 [K09525]
- DNAJC5 (132438931): DnaJ homolog subfamily C member 5 [K09525]
- DNAJC5B (132440186): DnaJ homolog subfamily C member 5 [K09525]
- DNAJC10 (132428512): DnaJ homolog subfamily C member 10 [K09530; EC 1.8.4.-]
- SEC63 (132437015): translocation protein SEC63 [K09540]
- CRYAA (132423924): crystallin, alpha A [K09541]
- CRYAB (132429538): crystallin, alpha B [K09542]
- BAG1 (132427434): BCL2-associated athanogene 1 [K09555]
- BAG2 (132432118): BCL2-associated athanogene 2 [K09556]
- STUB1 (132437865): (RefSeq) E3 ubiquitin-protein ligase CHIP [K09561; EC 2.3.2.27]
- HSPBP1 (132415907): hsp70-interacting protein [K09562]
- P4HB (132415033): (RefSeq) protein disulfide-isomerase isoform X1 [K09580; EC 5.3.4.1]
- PDIA4 (132431273): (RefSeq) protein disulfide-isomerase A4 [K09582; EC 5.3.4.1]
- PDIA6 (132435119): (RefSeq) protein disulfide-isomerase A6 [K09584; EC 5.3.4.1]
- ERP29 (132435919): endoplasmic reticulum protein 29 [K09586]
- LMAN1 (132436318): lectin, mannose-binding 1 [K10080]
- LMAN2 (132423019): lectin, mannose-binding 2 [K10082]
- EDEM1 (132432471): ER degradation enhancer, mannosidase alpha-like 1 [K10084]
- EDEM2 (132437601): ER degradation enhancer, mannosidase alpha-like 2 [K10085]
- EDEM3 (132440314): ER degradation enhancer, mannosidase alpha-like 3 [K10086]
- OS9 (132433823): protein OS-9 [K10088]
- FBXO2 (132427144): F-box protein 2 [K10099]
- 132427167: F-box protein 6 [K10100]
- UBE2G1 (132414142): (RefSeq) ubiquitin-conjugating enzyme E2 G1 [K10575; EC 2.3.2.23]
- UBE2J1 (132437060): (RefSeq) ubiquitin-conjugating enzyme E2 J1 [K10578; EC 2.3.2.23]
- UBE4B (132426959): (RefSeq) ubiquitin conjugation factor E4 B isoform X1 [K10597; EC 2.3.2.27]
- SYVN1 (132430061): (RefSeq) E3 ubiquitin-protein ligase synoviolin [K10601; EC 2.3.2.27]
- AMFR (132416740): (RefSeq) E3 ubiquitin-protein ligase AMFR [K10636; EC 2.3.2.36]
- MARCHF6 (132423677): (RefSeq) E3 ubiquitin-protein ligase MARCHF6 isoform X1 [K10661; EC 2.3.2.27]
- RNF5 (132432596): (RefSeq) E3 ubiquitin-protein ligase RNF5 isoform X1 [K10666; EC 2.3.2.27]
- RNF185 (132436018): (RefSeq) E3 ubiquitin-protein ligase RNF185 isoform X1 [K10666; EC 2.3.2.27]
- RAD23A (132422837): UV excision repair protein RAD23 [K10839]
- RAD23B (132427180): UV excision repair protein RAD23 [K10839]
- ERO1A (132420273): ERO1-like protein alpha [K10950; EC 1.8.4.-]
- SEC61A2 (132421033): protein transport protein SEC61 subunit alpha [K10956]
- 132431019: protein transport protein SEC61 subunit alpha [K10956]
- SEC61A1 (132432568): protein transport protein SEC61 subunit alpha [K10956]
- DERL1 (132413241): Derlin-1 [K11519]
- UGGT2 (132413654): UDP-glucose:glycoprotein glucosyltransferase [K11718; EC 2.4.1.-]
- UGGT1 (132428711): UDP-glucose:glycoprotein glucosyltransferase [K11718; EC 2.4.1.-]
- ATXN3 (132420041): ataxin-3 [K11863; EC 3.4.22.-]
- SEC62 (132424938): translocation protein SEC62 [K12275]
- RPN1 (132432563): dolichyl-diphosphooligosaccharide---protein glycosyltransferase subunit 1 (ribophorin I) [K12666]
- RPN2 (132437569): dolichyl-diphosphooligosaccharide---protein glycosyltransferase subunit 2 (ribophorin II) [K12667]
- DAD1 (132420434): dolichyl-diphosphooligosaccharide---protein glycosyltransferase subunit DAD1/OST2 [K12668]
- DDOST (132428011): dolichyl-diphosphooligosaccharide---protein glycosyltransferase subunit DDOST/WBP1 [K12670]
- SSR1 (132432850): translocon-associated protein subunit alpha [K13249]
- SSR2 (132437956): translocon-associated protein subunit beta [K13250]
- VCP (132427274): transitional endoplasmic reticulum ATPase [K13525]
- YOD1 (132413605): ubiquitin thioesterase OTU1 [K13719; EC 3.1.2.-]
- TXNDC5 (132432844): (RefSeq) thioredoxin domain-containing protein 5 isoform X1 [K13984; EC 5.3.4.1]
- DERL2 (132415261): Derlin-2/3 [K13989]
- DERL3 (132436055): Derlin-2/3 [K13989]
- CKAP4 (132434021): cytoskeleton-associated protein 4 [K13999]
- RRBP1 (132437840): ribosome-binding protein 1 [K14000]
- SIL1 (132423244): nucleotide exchange factor SIL1 [K14001]
- PREB (132435051): prolactin regulatory element-binding protein [K14003]
- SEC13 (132432511): protein transport protein SEC13 [K14004]
- SEC31A (132425862): protein transport protein SEC31 [K14005]
- SEC31B (132439167): protein transport protein SEC31 [K14005]
- SEC23A (132420323): protein transport protein SEC23 [K14006]
- SEC23B (132437831): protein transport protein SEC23 [K14006]
- SEC24A (132423276): protein transport protein SEC24 [K14007]
- SEC24B (132426103): protein transport protein SEC24 [K14007]
- SEC24D (132426132): protein transport protein SEC24 [K14007]
- SEC24C (132439922): protein transport protein SEC24 [K14007]
- ERLEC1 (132434910): endoplasmic reticulum lectin 1 [K14008]
- TRAM1 (132413056): translocating chain-associated membrane protein 1 [K14010]
- TRAM1L1 (132425575): translocating chain-associated membrane protein 1 [K14010]
- UBXN6 (132422649): UBX domain-containing protein 6 [K14011]
- NSFL1C (132437740): UBX domain-containing protein 1 [K14012]
- SVIP (132429830): small VCP/p97-interacting protein [K14014]
- NPLOC4 (132414548): nuclear protein localization protein 4 [K14015]
- UFD1 (132436092): ubiquitin fusion degradation protein 1 [K14016]
- PLAA (132427416): phospholipase A-2-activating protein [K14018]
- PPP1R15A (132416007): protein phosphatase 1 regulatory subunit 15A [K14019]
- WFS1 (132425776): wolfamin [K14020]
- BAK1 (132432086): Bcl-2 homologous antagonist/killer [K14021]
- SELENOS (132420771): selenoprotein S [K14025]
- SEL1L (132420070): SEL1 protein [K14026]
- SEL1L2 (132438645): SEL1 protein [K14026]
- HERPUD1 (132416572): homocysteine-responsive endoplasmic reticulum-resident ubiquitin-like domain member 1 protein [K14027]
- TUSC3 (132417735): dolichyl-diphosphooligosaccharide---protein glycosyltransferase subunit MAGT1/TUSC3 [K19478]
- MAGT1 (132418431): dolichyl-diphosphooligosaccharide---protein glycosyltransferase subunit MAGT1/TUSC3 [K19478]
- MAN1B1 (132426902): (RefSeq) endoplasmic reticulum mannosyl-oligosaccharide 1,2-alpha-mannosidase isoform X1 [K23741; EC 3.2.1.209]
- UBXN4 (132428666): UBX domain-containing protein 1/4 [K24348]
- UBXN1 (132429243): UBX domain-containing protein 1/4 [K24348]
- UBXN8 (132417550): UBX domain-containing protein 8 [K24351]
- OSTC (132426101): oligosaccharyltransferase complex subunit OSTC [K26501]
- TMEM258 (132429972): transmembrane protein 258 [K26502]
- KRTCAP2 (132422902): dolichyl-diphosphooligosaccharide--protein glycosyltransferase subunit KCP2 [K28202]

This pathway is Protein processing in endoplasmic reticulum - Delphinus delphis (saddleback dolphin).
KEGG pathway ddp04141
Class: Genetic Information Processing > Folding, sorting and degradation
